AMP biosynthesis via salvage pathway in Ascochyta rabiei

Class: Purine metabolism. Proteins placed by automatic annotation (unreviewed entries).

Sub-pathway: AMP from adenine
Step 1 of 1: adenine phosphoribosyltransferase (EC 2.4.2.7). Genes: ST47_g4570 (A0A163FE65)
  AMP + diphosphate = 5-phospho-alpha-D-ribose 1-diphosphate + adenine [RHEA:16609]

Not placed at a step:
Other members. Genes: ST47_g4192 (A0A163G4H9)
